Vitamin B2 metabolism in Cutibacterium acnes ERR2221379
Subsystem of AGORA2 Cutibacterium acnes ERR2221379, a genome-scale metabolic model of Cutibacterium acnes ERR2221379, version 2.01. It holds 12 reactions and 11 genes.

1. 3,4-Dihydroxy-2-butanone-4-phosphate synthase (DB4PS), EC 4.1.99.12
   D-ribulose 5-phosphate(2-) => 3,4-dihydroxy-2-butanone 4-phosphate + Formate + H+  (cytosol)
   Genes: ERR2221379.contigs.RAST.CDS.380 and ERR2221379.contigs.RAST.CDS.380

2. riboflavin synthase (RBFSa), EC 2.5.1.9
   4-(1-D-Ribitylamino)-5-aminouracil + 3,4-dihydroxy-2-butanone 4-phosphate => 6,7-Dimethyl-8-(1-D-ribityl)lumazine + 2 H2O + phosphate  (cytosol)
   Genes: ERR2221379.contigs.RAST.CDS.379

3. riboflavin synthase (RBFSb), EC 2.5.1.9
   2 6,7-Dimethyl-8-(1-D-ribityl)lumazine => 4-(1-D-Ribitylamino)-5-aminouracil + Riboflavin  (cytosol)
   Genes: ERR2221379.contigs.RAST.CDS.381

4. Riboflavin Kinase (RBFK), EC 2.7.1.26
   ATP + Riboflavin => ADP + FMN + H+  (cytosol)
   Genes: ERR2221379.contigs.RAST.CDS.658 and ERR2221379.contigs.RAST.CDS.658

5. FMN Adenylyltransferase (FMNAT), EC 2.7.7.2
   ATP + FMN + H+ => FAD + Diphosphate  (cytosol)
   Genes: ERR2221379.contigs.RAST.CDS.658 and ERR2221379.contigs.RAST.CDS.658

6. Ferroxidase (FERO), EC 1.16.3.1
   4 Fe2+ + 4 H+ + O2 => 4 Fe3+ + 2 H2O  (cytosol)
   Genes: ERR2221379.contigs.RAST.CDS.885

7. GTP cyclohydrolase II (GTPCII), EC 3.5.4.25
   GTP + 3 H2O => 2,5-Diamino-6-hydroxy-4-(5-phosphoribosylamino)-pyrimidine + Formate + 2 H+ + Diphosphate  (cytosol)
   Genes: ERR2221379.contigs.RAST.CDS.380

8. diaminohydroxyphosphoribosylaminopyrimidine deaminase (DHPPDA), EC 3.5.4.26
   2,5-Diamino-6-hydroxy-4-(5-phosphoribosylamino)-pyrimidine + H2O + H+ => 5-Amino-6-(5-phosphoribosylamino)uracil + Ammonium  (cytosol)
   Genes: ERR2221379.contigs.RAST.CDS.382 and ERR2221379.contigs.RAST.CDS.382

9. 5-amino-6-(5-phosphoribosylamino)uracil reductase (APRAUR), EC 1.1.1.193
   5-Amino-6-(5-phosphoribosylamino)uracil + H+ + NADPH => 5-Amino-6-(5-phosphoribitylamino)uracil + NADP+  (cytosol)
   Genes: ERR2221379.contigs.RAST.CDS.382

10. pyrimidine phosphatase (PMDPHT), EC 3.1.3.-
   5-Amino-6-(5-phosphoribitylamino)uracil + H2O => 4-(1-D-Ribitylamino)-5-aminouracil + phosphate  (cytosol)

11. GTP diphosphokinase (GTPDPK), EC 2.7.6.5
   ATP + GTP => AMP + Guanosine 3-diphosphate 5-triphosphate + H+  (cytosol)
   Genes: ERR2221379.contigs.RAST.CDS.1957

12. 5-Nucleotidase (dTMP) (NTD5_a), EC 3.1.3.35, 3.1.3.5, 3.1.3.89
   H2O + NMN => phosphate + N-Ribosylnicotinamide  (cytosol)
   Genes: ERR2221379.contigs.RAST.CDS.932 or ERR2221379.contigs.RAST.CDS.929 or ERR2221379.contigs.RAST.CDS.931 or ERR2221379.contigs.RAST.CDS.930